Organism: Synechocystis PCC 6803, genome GCF_000009725.1 (Cyanobacteriota); 6 of 9 orthologous groups of one pathway present.

- FolE, GTP cyclohydrolase I (COG0302; EC 3.5.4.16): SGL_RS14545 (WP_010873633.1, 234 aa)
- FolB, Dihydroneopterin aldolase (COG1539; EC 4.1.2.25): SGL_RS11510 (WP_010873057.1, 150 aa)
- FolK, 7,8-dihydro-6-hydroxymethylpterin-pyrophosphokinase (COG0801; EC 2.7.6.3): SGL_RS02755 (WP_010871381.1, 195 aa)
- FolP, Dihydropteroate synthase (COG0294; EC 2.5.1.15): SGL_RS05470 (WP_010871904.1, 289 aa), SGL_RS17220 (WP_010874149.1, 127 aa)
- FolC, Folylpolyglutamate synthase/Dihydrofolate synthase (COG0285; EC 6.3.2.12;EC 6.3.2.17): SGL_RS08710 (WP_010872528.1, 428 aa)
- FolA, Dihydrofolate reductase (COG0262; EC 1.5.1.3): SGL_RS00345 (WP_011153613.1, 181 aa)
Not found in this genome: FolE2 (COG1469), NIF3 (COG0327), PhoA (COG1785)

Pathway or system: Folate biosynthesis.
